Organism: Megasphaera micronuciformis F0359. Proteins placed by automatic annotation (unreviewed entries).

Sub-pathway: ADP-L-glycero-beta-D-manno-heptose from D-glycero-beta-D-manno-heptose 7-phosphate
Step 1 of 4: D-glycero-beta-D-manno-heptose-7-phosphate kinase (EC 2.7.1.167); D-glycero-beta-D-manno-heptose 1-phosphate adenylyltransferase (EC 2.7.7.70). Genes: hldE (HMPREF9429_01639, E2ZDD0)
  D-glycero-beta-D-manno-heptose 7-phosphate + ATP = D-glycero-beta-D-manno-heptose 1,7-bisphosphate + ADP + H(+) [RHEA:27473]
  D-glycero-beta-D-manno-heptose 1-phosphate + ATP + H(+) = ADP-D-glycero-beta-D-manno-heptose + diphosphate [RHEA:27465]
Step 4 of 4: ADP-glyceromanno-heptose 6-epimerase (EC 5.1.3.20). Genes: hldD (HMPREF9429_01638, E2ZDC9)
  ADP-D-glycero-beta-D-manno-heptose = ADP-L-glycero-beta-D-manno-heptose [RHEA:17577]

Pathway: ADP-L-glycero-beta-D-manno-heptose biosynthesis (nucleotide-sugar biosynthesis) in Megasphaera micronuciformis F0359.
